Pathway: Cyanoamino acid metabolism - Escherichia marmotae
KEGG pathway ema00460
Organism: Escherichia marmotae (Prokaryotes > Bacteria > Enterobacteria > Escherichia)
Genes are placed on KEGG's reference pathway by orthology. The organism may not use every step.
Class: Metabolism > Metabolism of other amino acids

Reactions:
  L-Aspartate => L-Asparagine. ATP + L-Aspartate + Ammonia <=> AMP + Diphosphate + L-Asparagine (R00483, EC 6.3.1.1). Catalysed by aspartate--ammonia ligase: C1192_16840.
  L-Asparagine => L-Aspartate. L-Asparagine + H2O <=> L-Aspartate + Ammonia (R00485, EC 3.5.1.1). Catalysed by L-asparaginase: C1192_20775, C1192_03445; L-asparaginase / beta-aspartyl-peptidase: C1192_08170.
  3-Cyano-L-alanine => gamma-Glutamyl-beta-cyanoalanine. 3-Cyano-L-alanine + L-Glutamate <=> gamma-Glutamyl-beta-cyanoalanine + H2O (R03970, EC 2.3.2.2). Catalysed by gamma-glutamyltranspeptidase / glutathione hydrolase: C1192_15130.
  3-Aminopropiononitrile => gamma-Glutamyl-beta-aminopropiononitrile. 3-Aminopropiononitrile + L-Glutamate <=> gamma-Glutamyl-beta-aminopropiononitrile + H2O (R03971, EC 2.3.2.2). Catalysed by gamma-glutamyltranspeptidase / glutathione hydrolase: C1192_15130.
  Dhurrin => (S)-4-Hydroxymandelonitrile. Dhurrin + H2O <=> (S)-4-Hydroxymandelonitrile + beta-D-Glucose (R10035, EC 3.2.1.21). Catalysed by beta-glucosidase: C1192_01295.
  Glycine <=> L-Serine. 5,10-Methylenetetrahydrofolate + Glycine + H2O <=> Tetrahydrofolate + L-Serine (R00945, EC 2.1.2.1). Catalysed by glycine hydroxymethyltransferase: C1192_22775.
  Prunasin => Mandelonitrile. Prunasin + H2O <=> Mandelonitrile + D-Glucose (R02558, EC 3.2.1.21). Catalysed by beta-glucosidase: C1192_01295.
  Amygdalin => Prunasin. Prunasin + D-Glucose <=> Amygdalin + H2O (R02985, EC 3.2.1.21). Catalysed by beta-glucosidase: C1192_01295.
  Lotaustralin => (2R)-2-Hydroxy-2-methylbutanenitrile. Lotaustralin + H2O <=> (2R)-2-Hydroxy-2-methylbutanenitrile + beta-D-Glucose (R10039, EC 3.2.1.21). Catalysed by beta-glucosidase: C1192_01295.
  Linamarin => Acetone cyanohydrin. Linamarin + H2O <=> Acetone cyanohydrin + beta-D-Glucose (R10040, EC 3.2.1.21). Catalysed by beta-glucosidase: C1192_01295.
